One subsystem of EMBL GEMs Sphaerochaeta globosa str Buddy, a genome-scale metabolic model of Sphaerochaeta globosa str Buddy: 10 reactions and 9 genes.
The model file names no subsystems; reactions are grouped by the subsystem or pathway that their identifiers have in BiGG, VMH, KEGG or MetaCyc, so a group may be only a fragment of its pathway.

1. Alanyl aminopeptidase (cys-gly), EC 3.4.13.18
   Cys-Gly + H2O => L-Cysteine + Glycine  (cytosol)
   Genes: WP_013607003.1 or WP_013608693.1

2. Cysteine synthase  Thiosulfate, EC 2.5.1.47, 2.5.1.49, 4.2.99.8
   O-Acetyl-L-serine + Reduced thioredoxin + Thiosulfate <=> Acetate + L-Cysteine + H+ + Sulfite + Oxidized thioredoxin  (cytosol)
   Genes: WP_013607419.1

3. Cysteine desulfurase
   L-Cysteine => L-Alanine + Sulfur  (cytosol)
   Genes: WP_013607003.1

4. 3',5'-bisphosphate nucleotidase, EC 3.1.3.7
   H2O + Adenosine 3',5'-bisphosphate => AMP + Phosphate  (cytosol)

5. Sulfate adenyltransferase, EC 2.7.7.4
   ATP + GTP + H2O + Sulfate => Adenosine 5'-phosphosulfate + GDP + Phosphate + Diphosphate  (cytosol)
   Genes: WP_013608504.1

6. Adenylyl-sulfate kinase, EC 2.7.1.25
   Adenosine 5'-phosphosulfate + ATP => ADP + H+ + 3'-Phosphoadenylyl sulfate  (cytosol)
   Genes: WP_013607676.1

7. Serine O-acetyltransferase, EC 2.3.1.30
   Acetyl-CoA + L-Serine <=> O-Acetyl-L-serine + CoA  (cytosol)
   Genes: WP_013607655.1

8. Cysteine synthase, EC 2.5.1.65
   O-Acetyl-L-serine + Hydrogen sulfide => Acetate + L-Cysteine + H+  (cytosol)
   Genes: WP_013607405.1 or WP_013607419.1 or WP_013607492.1

9. Cysteine synthase, EC 2.5.1.47, 2.5.1.65
   O-Acetyl-L-serine + Hydrogen sulfide => Acetate + L-Cysteine  (cytosol)
   Genes: WP_013607419.1

10. O-acetyl-L-serine sulfhydrylase, EC 2.5.1.47
   O-Acetyl-L-serine + Thiosulfate => Acetate + S-Sulfo-L-cysteine  (cytosol)
   Genes: WP_013607419.1 or WP_013608448.1

Genes: WP_013607676.1, WP_013607419.1, WP_013607003.1, WP_013608693.1, WP_013607405.1, WP_013607492.1, WP_013608504.1, WP_013607655.1, WP_013608448.1

Subsystem: Cysteine Metabolism